Regulon: Zpz_sc01235.1.g00100.1.am.mk targets (part 1 of 3)
Species: Zoysia pacifica
Database: PlantRegMap

Genes with the motif in their promoter (2436):
Zpz_sc00001.1.g00030.1.sm.mk Zpz_sc00001.1.g00540.1.sm.mk Zpz_sc00001.1.g00580.1.sm.mk Zpz_sc00001.1.g00590.1.sm.mk Zpz_sc00001.1.g00930.1.sm.mkhc Zpz_sc00001.1.g01060.1.sm.mkhc Zpz_sc00001.1.g01910.1.sm.mkhc Zpz_sc00001.1.g01930.1.am.mk Zpz_sc00001.1.g02160.1.sm.mkhc Zpz_sc00001.1.g02470.1.sm.mk Zpz_sc00001.1.g02590.1.sm.mkhc Zpz_sc00001.1.g02790.1.sm.mkhc Zpz_sc00001.1.g03390.1.am.mk Zpz_sc00002.1.g00170.1.sm.mkhc Zpz_sc00002.1.g00740.1.am.mk Zpz_sc00002.1.g00780.1.sm.mkhc Zpz_sc00002.1.g01050.1.sm.mk Zpz_sc00002.1.g01530.1.am.mk Zpz_sc00002.1.g01730.1.am.mk Zpz_sc00003.1.g00260.1.am.mk Zpz_sc00003.1.g00270.1.am.mk Zpz_sc00003.1.g00370.1.am.mk Zpz_sc00003.1.g00710.1.sm.mk Zpz_sc00003.1.g00790.1.am.mk Zpz_sc00003.1.g01890.1.sm.mk
Zpz_sc00003.1.g02030.1.sm.mkhc Zpz_sc00004.1.g00290.1.am.mk Zpz_sc00004.1.g00300.1.am.mk Zpz_sc00004.1.g00700.1.sm.mkhc Zpz_sc00004.1.g00710.1.am.mk Zpz_sc00004.1.g00900.1.sm.mk Zpz_sc00004.1.g00930.1.sm.mk Zpz_sc00005.1.g00060.1.am.mk Zpz_sc00005.1.g00080.1.sm.mk Zpz_sc00005.1.g00680.1.am.mk Zpz_sc00006.1.g00680.1.sm.mkhc Zpz_sc00007.1.g00040.1.am.mkhc Zpz_sc00007.1.g00330.1.sm.mk Zpz_sc00007.1.g01410.1.sm.mk Zpz_sc00007.1.g01470.1.am.mk Zpz_sc00007.1.g01480.1.sm.mkhc Zpz_sc00007.1.g01510.1.sm.mkhc Zpz_sc00008.1.g00540.1.sm.mkhc Zpz_sc00008.1.g00860.1.sm.mk Zpz_sc00009.1.g00010.1.am.mk Zpz_sc00011.1.g00060.1.sm.mkhc Zpz_sc00011.1.g00260.1.am.mk Zpz_sc00011.1.g00710.1.am.mk Zpz_sc00012.1.g00270.1.am.mk Zpz_sc00012.1.g00730.1.am.mk
Zpz_sc00012.1.g00750.1.am.mk Zpz_sc00012.1.g00770.1.sm.mkhc Zpz_sc00013.1.g00180.1.sm.mk Zpz_sc00013.1.g00380.1.sm.mkhc Zpz_sc00013.1.g01000.1.am.mk Zpz_sc00013.1.g01010.1.sm.mk Zpz_sc00013.1.g01210.1.am.mk Zpz_sc00014.1.g00090.1.am.mk Zpz_sc00014.1.g00350.1.sm.mkhc Zpz_sc00014.1.g00660.1.am.mk Zpz_sc00015.1.g00320.1.am.mk Zpz_sc00015.1.g00700.1.am.mk Zpz_sc00015.1.g00710.1.am.mkhc Zpz_sc00015.1.g00790.1.am.mk Zpz_sc00015.1.g01020.1.sm.mkhc Zpz_sc00016.1.g00420.1.sm.mkhc Zpz_sc00016.1.g00440.1.sm.mkhc Zpz_sc00016.1.g00730.1.sm.mkhc Zpz_sc00016.1.g01260.1.sm.mkhc Zpz_sc00017.1.g00090.1.am.mk Zpz_sc00017.1.g00130.1.sm.mkhc Zpz_sc00017.1.g00360.1.sm.mkhc Zpz_sc00017.1.g00410.1.sm.mk Zpz_sc00017.1.g01390.1.am.mk Zpz_sc00018.1.g00270.1.am.mk
Zpz_sc00018.1.g00660.1.sm.mk Zpz_sc00019.1.g00180.1.am.mk Zpz_sc00020.1.g00230.1.am.mk Zpz_sc00020.1.g00260.1.sm.mkhc Zpz_sc00020.1.g00270.1.am.mk Zpz_sc00020.1.g00470.1.sm.mkhc Zpz_sc00020.1.g00500.1.sm.mk Zpz_sc00020.1.g00810.1.am.mk Zpz_sc00020.1.g00830.1.am.mk Zpz_sc00020.1.g00850.1.sm.mkhc Zpz_sc00020.1.g01200.1.am.mk Zpz_sc00021.1.g00480.1.am.mk Zpz_sc00021.1.g00500.1.sm.mk Zpz_sc00021.1.g00570.1.am.mk Zpz_sc00022.1.g00760.1.sm.mk Zpz_sc00022.1.g00800.1.am.mk Zpz_sc00022.1.g00900.1.sm.mk Zpz_sc00022.1.g00910.1.sm.mkhc Zpz_sc00022.1.g00990.1.sm.mkhc Zpz_sc00023.1.g00140.1.am.mkhc Zpz_sc00024.1.g00030.1.am.mk Zpz_sc00024.1.g00550.1.am.mkhc Zpz_sc00024.1.g00630.1.am.mk Zpz_sc00025.1.g00270.1.am.mk Zpz_sc00026.1.g00460.1.sm.mkhc
Zpz_sc00026.1.g01070.1.sm.mkhc Zpz_sc00026.1.g01120.1.am.mk Zpz_sc00026.1.g01160.1.sm.mkhc Zpz_sc00027.1.g00160.1.sm.mkhc Zpz_sc00027.1.g00210.1.am.mk Zpz_sc00027.1.g00390.1.am.mk Zpz_sc00027.1.g00510.1.sm.mkhc Zpz_sc00027.1.g00860.1.am.mk Zpz_sc00027.1.g00870.1.am.mk Zpz_sc00027.1.g01200.1.sm.mk Zpz_sc00028.1.g00380.1.am.mk Zpz_sc00028.1.g00470.1.am.mk Zpz_sc00029.1.g00310.1.es.mkhc Zpz_sc00029.1.g00460.1.sm.mk Zpz_sc00029.1.g00790.1.am.mk Zpz_sc00029.1.g01060.1.es.mkhc Zpz_sc00030.1.g00060.1.sm.mk Zpz_sc00031.1.g00180.1.sm.mkhc Zpz_sc00031.1.g00200.1.am.mk Zpz_sc00031.1.g00220.1.am.mk Zpz_sc00031.1.g00590.1.sm.mk Zpz_sc00031.1.g00850.1.sm.mk Zpz_sc00031.1.g00860.1.sm.mk Zpz_sc00031.1.g01170.1.am.mk Zpz_sc00032.1.g00420.1.sm.mk
Zpz_sc00032.1.g00440.1.sm.mk Zpz_sc00032.1.g00530.1.sm.mkhc Zpz_sc00032.1.g00610.1.am.mk Zpz_sc00032.1.g00630.1.am.mkhc Zpz_sc00033.1.g00260.1.sm.mkhc Zpz_sc00033.1.g00360.1.am.mk Zpz_sc00033.1.g00380.1.sm.mkhc Zpz_sc00033.1.g00610.1.sm.mk Zpz_sc00033.1.g00800.1.am.mkhc Zpz_sc00033.1.g00860.1.sm.mkhc Zpz_sc00033.1.g00910.1.sm.mkhc Zpz_sc00033.1.g00960.1.sm.mk Zpz_sc00034.1.g00510.1.sm.mkhc Zpz_sc00034.1.g00550.1.am.mkhc Zpz_sc00035.1.g00110.1.am.mk Zpz_sc00035.1.g00730.1.sm.mk Zpz_sc00035.1.g00760.1.sm.mk Zpz_sc00035.1.g00850.1.sm.mkhc Zpz_sc00036.1.g00460.1.am.mkhc Zpz_sc00036.1.g00670.1.sm.mk Zpz_sc00037.1.g00060.1.sm.mk Zpz_sc00037.1.g00140.1.am.mk Zpz_sc00038.1.g00200.1.am.mk Zpz_sc00039.1.g00080.1.am.mk Zpz_sc00039.1.g00260.1.am.mk
Zpz_sc00039.1.g00300.1.am.mk Zpz_sc00040.1.g00200.1.sm.mkhc Zpz_sc00040.1.g00340.1.sm.mk Zpz_sc00040.1.g00520.1.am.mk Zpz_sc00040.1.g00540.1.sm.mk Zpz_sc00040.1.g00560.1.sm.mkhc Zpz_sc00041.1.g00430.1.sm.mkhc Zpz_sc00041.1.g00470.1.am.mk Zpz_sc00043.1.g00010.1.am.mk Zpz_sc00043.1.g00160.1.am.mkhc Zpz_sc00043.1.g00360.1.am.mk Zpz_sc00043.1.g00550.1.am.mk Zpz_sc00044.1.g00010.1.sm.mkhc Zpz_sc00045.1.g00290.1.sm.mkhc Zpz_sc00046.1.g00020.1.sm.mkhc Zpz_sc00046.1.g00110.1.sm.mk Zpz_sc00046.1.g01010.1.sm.mkhc Zpz_sc00046.1.g01020.1.sm.mk Zpz_sc00047.1.g00030.1.sm.mk Zpz_sc00047.1.g00360.1.am.mk Zpz_sc00047.1.g00370.1.am.mk Zpz_sc00047.1.g00430.1.sm.mk Zpz_sc00047.1.g00440.1.sm.mk Zpz_sc00047.1.g00450.1.sm.mk Zpz_sc00048.1.g00050.1.am.mk
Zpz_sc00048.1.g00260.1.am.mk Zpz_sc00048.1.g00290.1.sm.mkhc Zpz_sc00048.1.g00430.1.sm.mkhc Zpz_sc00049.1.g00310.1.sm.mkhc Zpz_sc00050.1.g00990.1.sm.mkhc Zpz_sc00050.1.g01000.1.sm.mk Zpz_sc00050.1.g01010.1.am.mk Zpz_sc00053.1.g00040.1.am.mk Zpz_sc00053.1.g00490.1.sm.mkhc Zpz_sc00053.1.g00620.1.am.mk Zpz_sc00054.1.g00160.1.am.mk Zpz_sc00055.1.g00010.1.sm.mk Zpz_sc00055.1.g00130.1.am.mk Zpz_sc00055.1.g00480.1.am.mk Zpz_sc00055.1.g00810.1.sm.mkhc Zpz_sc00057.1.g00340.1.am.mkhc Zpz_sc00058.1.g00190.1.sm.mkhc Zpz_sc00058.1.g00200.1.sm.mk Zpz_sc00058.1.g00280.1.sm.mk Zpz_sc00058.1.g00490.1.am.mk Zpz_sc00058.1.g00520.1.am.mk Zpz_sc00058.1.g00550.1.am.mk Zpz_sc00058.1.g00590.1.sm.mk Zpz_sc00058.1.g00740.1.am.mk Zpz_sc00060.1.g00260.1.sm.mk
Zpz_sc00060.1.g00310.1.am.mkhc Zpz_sc00060.1.g00480.1.sm.mkhc Zpz_sc00060.1.g00530.1.sm.mk Zpz_sc00060.1.g00610.1.am.mk Zpz_sc00061.1.g00030.1.sm.mkhc Zpz_sc00061.1.g00180.1.sm.mk Zpz_sc00061.1.g00380.1.sm.mk Zpz_sc00062.1.g00210.1.sm.mkhc Zpz_sc00062.1.g00410.1.am.mk Zpz_sc00062.1.g00420.1.sm.mk Zpz_sc00062.1.g00440.1.am.mk Zpz_sc00062.1.g00490.1.sm.mkhc Zpz_sc00062.1.g00560.1.am.mkhc Zpz_sc00062.1.g00620.1.sm.mk Zpz_sc00063.1.g00150.1.sm.mk Zpz_sc00063.1.g00290.1.sm.mk Zpz_sc00063.1.g00340.1.sm.mk Zpz_sc00064.1.g00160.1.am.mk Zpz_sc00064.1.g00290.1.am.mkhc Zpz_sc00064.1.g00390.1.am.mkhc Zpz_sc00064.1.g00410.1.sm.mkhc Zpz_sc00066.1.g00190.1.am.mk Zpz_sc00068.1.g00390.1.sm.mk Zpz_sc00068.1.g00500.1.am.mk Zpz_sc00069.1.g00060.1.am.mk
Zpz_sc00069.1.g00510.1.am.mk Zpz_sc00069.1.g00650.1.am.mk Zpz_sc00069.1.g00660.1.sm.mkhc Zpz_sc00072.1.g00030.1.sm.mk Zpz_sc00072.1.g00120.1.am.mk Zpz_sc00073.1.g00340.1.sm.mkhc Zpz_sc00074.1.g00310.1.sm.mk Zpz_sc00074.1.g00680.1.am.mk Zpz_sc00074.1.g00700.1.am.mk Zpz_sc00077.1.g00190.1.sm.mkhc Zpz_sc00077.1.g00490.1.sm.mkhc Zpz_sc00077.1.g00730.1.am.mkhc Zpz_sc00079.1.g00470.1.am.mk Zpz_sc00080.1.g00060.1.am.mk Zpz_sc00080.1.g00260.1.am.mk Zpz_sc00080.1.g00270.1.sm.mk Zpz_sc00080.1.g00480.1.am.mk Zpz_sc00081.1.g00110.1.am.mk Zpz_sc00082.1.g00130.1.am.mk Zpz_sc00083.1.g00090.1.sm.mkhc Zpz_sc00083.1.g00100.1.am.mk Zpz_sc00083.1.g00220.1.am.mk Zpz_sc00084.1.g00110.1.sm.mk Zpz_sc00084.1.g00120.1.am.mk Zpz_sc00084.1.g00400.1.am.mk
Zpz_sc00084.1.g00450.1.sm.mkhc Zpz_sc00084.1.g00600.1.sm.mk Zpz_sc00086.1.g00070.1.sm.mk Zpz_sc00086.1.g00150.1.am.mk Zpz_sc00086.1.g00710.1.am.mk Zpz_sc00087.1.g00050.1.sm.mk Zpz_sc00087.1.g00320.1.am.mk Zpz_sc00087.1.g00350.1.sm.mk Zpz_sc00088.1.g00730.1.am.mk Zpz_sc00088.1.g00770.1.sm.mk Zpz_sc00089.1.g00050.1.am.mk Zpz_sc00090.1.g00280.1.am.mk Zpz_sc00090.1.g00490.1.sm.mk Zpz_sc00090.1.g00530.1.am.mk Zpz_sc00091.1.g00380.1.am.mk Zpz_sc00092.1.g00370.1.am.mk Zpz_sc00093.1.g00070.1.am.mk Zpz_sc00094.1.g00280.1.sm.mk Zpz_sc00095.1.g00030.1.sm.mkhc Zpz_sc00095.1.g00180.1.sm.mk Zpz_sc00095.1.g00300.1.am.mk Zpz_sc00096.1.g00320.1.am.mk Zpz_sc00096.1.g00330.1.sm.mk Zpz_sc00097.1.g00030.1.sm.mkhc Zpz_sc00097.1.g00170.1.sm.mkhc
Zpz_sc00097.1.g00180.1.sm.mkhc Zpz_sc00097.1.g00250.1.am.mk Zpz_sc00097.1.g00680.1.sm.mk Zpz_sc00099.1.g00020.1.am.mk Zpz_sc00099.1.g00110.1.sm.mkhc Zpz_sc00099.1.g00300.1.am.mk Zpz_sc00103.1.g00130.1.am.mk Zpz_sc00103.1.g00150.1.sm.mk Zpz_sc00103.1.g00220.1.am.mk Zpz_sc00103.1.g00330.1.sm.mk Zpz_sc00104.1.g00240.1.am.mk Zpz_sc00104.1.g00290.1.sm.mkhc Zpz_sc00104.1.g00530.1.sm.mkhc Zpz_sc00104.1.g00660.1.sm.mk Zpz_sc00105.1.g00360.1.am.mk Zpz_sc00108.1.g00590.1.am.mk Zpz_sc00108.1.g00630.1.am.mk Zpz_sc00109.1.g00080.1.sm.mkhc Zpz_sc00109.1.g00380.1.am.mk Zpz_sc00109.1.g00390.1.es.mkhc Zpz_sc00110.1.g00040.1.am.mkhc Zpz_sc00110.1.g00210.1.am.mk Zpz_sc00110.1.g00320.1.am.mk Zpz_sc00113.1.g00650.1.sm.mkhc Zpz_sc00113.1.g00670.1.sm.mkhc
Zpz_sc00113.1.g00710.1.am.mk Zpz_sc00114.1.g00050.1.am.mk Zpz_sc00114.1.g00200.1.am.mk Zpz_sc00115.1.g00360.1.am.mk Zpz_sc00115.1.g00370.1.am.mk Zpz_sc00115.1.g00540.1.am.mkhc Zpz_sc00116.1.g00160.1.sm.mk Zpz_sc00117.1.g00100.1.sm.mkhc Zpz_sc00118.1.g00190.1.sm.mk Zpz_sc00119.1.g00120.1.am.mk Zpz_sc00119.1.g00300.1.sm.mkhc Zpz_sc00119.1.g00330.1.am.mk Zpz_sc00120.1.g00170.1.sm.mk Zpz_sc00120.1.g00410.1.sm.mk Zpz_sc00120.1.g00810.1.sm.mkhc Zpz_sc00121.1.g00410.1.sm.mkhc Zpz_sc00121.1.g00490.1.sm.mkhc Zpz_sc00121.1.g00560.1.sm.mkhc Zpz_sc00121.1.g00680.1.sm.mkhc Zpz_sc00122.1.g00060.1.am.mk Zpz_sc00123.1.g00200.1.sm.mk Zpz_sc00124.1.g00030.1.sm.mkhc Zpz_sc00124.1.g00220.1.sm.mkhc Zpz_sc00124.1.g00310.1.am.mk Zpz_sc00124.1.g00390.1.sm.mk
Zpz_sc00124.1.g00600.1.sm.mk Zpz_sc00124.1.g00760.1.sm.mkhc Zpz_sc00125.1.g00350.1.sm.mkhc Zpz_sc00126.1.g00180.1.am.mk Zpz_sc00127.1.g00200.1.sm.mkhc Zpz_sc00129.1.g00060.1.am.mk Zpz_sc00129.1.g00140.1.am.mk Zpz_sc00129.1.g00220.1.sm.mk Zpz_sc00130.1.g00220.1.am.mk Zpz_sc00130.1.g00450.1.sm.mkhc Zpz_sc00130.1.g00630.1.am.mk Zpz_sc00132.1.g00460.1.sm.mk Zpz_sc00132.1.g00520.1.am.mk Zpz_sc00133.1.g00020.1.am.mk Zpz_sc00133.1.g00160.1.am.mk Zpz_sc00133.1.g00190.1.am.mk Zpz_sc00135.1.g00080.1.sm.mkhc Zpz_sc00135.1.g00100.1.sm.mkhc Zpz_sc00135.1.g00130.1.sm.mkhc Zpz_sc00135.1.g00160.1.am.mk Zpz_sc00135.1.g00370.1.am.mk Zpz_sc00137.1.g00370.1.am.mk Zpz_sc00137.1.g00390.1.sm.mk Zpz_sc00138.1.g00230.1.sm.mkhc Zpz_sc00140.1.g00520.1.am.mk
Zpz_sc00140.1.g00530.1.sm.mkhc Zpz_sc00140.1.g00630.1.am.mkhc Zpz_sc00142.1.g00200.1.am.mk Zpz_sc00142.1.g00470.1.sm.mk Zpz_sc00142.1.g00680.1.am.mk Zpz_sc00143.1.g00120.1.sm.mkhc Zpz_sc00143.1.g00240.1.sm.mk Zpz_sc00144.1.g00080.1.am.mk Zpz_sc00144.1.g00130.1.am.mk Zpz_sc00146.1.g00100.1.am.mk Zpz_sc00146.1.g00110.1.sm.mkhc Zpz_sc00146.1.g00490.1.am.mkhc Zpz_sc00146.1.g00580.1.sm.mkhc Zpz_sc00148.1.g00050.1.sm.mkhc Zpz_sc00148.1.g00410.1.am.mkhc Zpz_sc00148.1.g00510.1.sm.mkhc Zpz_sc00148.1.g00520.1.sm.mkhc Zpz_sc00149.1.g00050.1.sm.mk Zpz_sc00150.1.g00070.1.am.mkhc Zpz_sc00150.1.g00460.1.am.mk Zpz_sc00150.1.g00470.1.am.mk Zpz_sc00151.1.g00010.1.am.mkhc Zpz_sc00151.1.g00080.1.am.mk Zpz_sc00151.1.g00290.1.am.mk Zpz_sc00152.1.g00080.1.sm.mk
Zpz_sc00153.1.g00050.1.am.mk Zpz_sc00157.1.g00090.1.sm.mk Zpz_sc00157.1.g00110.1.sm.mk Zpz_sc00157.1.g00120.1.am.mk Zpz_sc00157.1.g00280.1.sm.mkhc Zpz_sc00157.1.g00290.1.am.mk Zpz_sc00158.1.g00040.1.sm.mk Zpz_sc00158.1.g00050.1.am.mk Zpz_sc00158.1.g00360.1.am.mk Zpz_sc00159.1.g00130.1.am.mkhc Zpz_sc00160.1.g00190.1.sm.mkhc Zpz_sc00160.1.g00330.1.sm.mkhc Zpz_sc00161.1.g00330.1.sm.mk Zpz_sc00162.1.g00210.1.am.mk Zpz_sc00164.1.g00180.1.sm.mk Zpz_sc00164.1.g00250.1.sm.mk Zpz_sc00164.1.g00350.1.am.mk Zpz_sc00164.1.g00360.1.am.mk Zpz_sc00164.1.g00500.1.am.mk Zpz_sc00165.1.g00180.1.am.mk Zpz_sc00165.1.g00210.1.sm.mkhc Zpz_sc00165.1.g00280.1.sm.mk Zpz_sc00165.1.g00490.1.sm.mkhc Zpz_sc00166.1.g00020.1.sm.mk Zpz_sc00166.1.g00030.1.am.mk
Zpz_sc00168.1.g00060.1.sm.mk Zpz_sc00168.1.g00070.1.am.mk Zpz_sc00168.1.g00690.1.sm.mkhc Zpz_sc00169.1.g00090.1.sm.mkhc Zpz_sc00169.1.g00100.1.sm.mkhc Zpz_sc00171.1.g00660.1.sm.mk Zpz_sc00172.1.g00040.1.am.mk Zpz_sc00172.1.g00410.1.sm.mk Zpz_sc00174.1.g00280.1.am.mk Zpz_sc00174.1.g00350.1.am.mk Zpz_sc00174.1.g00480.1.sm.mkhc Zpz_sc00174.1.g00490.1.am.mk Zpz_sc00181.1.g00150.1.sm.mkhc Zpz_sc00183.1.g00050.1.am.mk Zpz_sc00183.1.g00230.1.am.mk Zpz_sc00183.1.g00300.1.am.mk Zpz_sc00184.1.g00250.1.am.mk Zpz_sc00186.1.g00330.1.sm.mkhc Zpz_sc00187.1.g00200.1.sm.mk Zpz_sc00187.1.g00490.1.sm.mkhc Zpz_sc00187.1.g00500.1.am.mk Zpz_sc00187.1.g00650.1.am.mk Zpz_sc00188.1.g00020.1.sm.mk Zpz_sc00188.1.g00150.1.am.mk Zpz_sc00188.1.g00220.1.sm.mkhc
Zpz_sc00188.1.g00230.1.am.mk Zpz_sc00188.1.g00460.1.am.mk Zpz_sc00190.1.g00110.1.sm.mkhc Zpz_sc00192.1.g00050.1.sm.mk Zpz_sc00192.1.g00230.1.sm.mk Zpz_sc00192.1.g00470.1.am.mk Zpz_sc00194.1.g00260.1.sm.mk Zpz_sc00194.1.g00630.1.sm.mk Zpz_sc00195.1.g00110.1.am.mk Zpz_sc00195.1.g00140.1.sm.mkhc Zpz_sc00196.1.g00110.1.am.mk Zpz_sc00196.1.g00120.1.sm.mk Zpz_sc00196.1.g00410.1.am.mk Zpz_sc00196.1.g00440.1.sm.mkhc Zpz_sc00196.1.g00570.1.am.mkhc Zpz_sc00198.1.g00020.1.sm.mk Zpz_sc00200.1.g00140.1.am.mkhc Zpz_sc00200.1.g00180.1.sm.mk Zpz_sc00202.1.g00030.1.sm.mk Zpz_sc00206.1.g00110.1.sm.mk Zpz_sc00206.1.g00370.1.sm.mkhc Zpz_sc00208.1.g00220.1.sm.mk Zpz_sc00209.1.g00360.1.am.mk Zpz_sc00209.1.g00370.1.sm.mk Zpz_sc00209.1.g00380.1.am.mk
Zpz_sc00210.1.g00130.1.sm.mk Zpz_sc00214.1.g00030.1.am.mk Zpz_sc00217.1.g00130.1.sm.mk Zpz_sc00217.1.g00140.1.sm.mk Zpz_sc00218.1.g00020.1.sm.mkhc Zpz_sc00218.1.g00030.1.am.mk Zpz_sc00219.1.g00060.1.am.mk Zpz_sc00219.1.g00070.1.am.mk Zpz_sc00220.1.g00120.1.am.mk Zpz_sc00223.1.g00280.1.am.mk Zpz_sc00223.1.g00310.1.sm.mk Zpz_sc00223.1.g00490.1.sm.mk Zpz_sc00224.1.g00090.1.am.mk Zpz_sc00224.1.g00100.1.am.mk Zpz_sc00225.1.g00030.1.am.mk Zpz_sc00225.1.g00040.1.am.mk Zpz_sc00225.1.g00150.1.sm.mkhc Zpz_sc00225.1.g00180.1.sm.mk Zpz_sc00226.1.g00060.1.am.mk Zpz_sc00227.1.g00190.1.am.mk Zpz_sc00227.1.g00390.1.am.mk Zpz_sc00228.1.g00070.1.sm.mk Zpz_sc00228.1.g00220.1.sm.mkhc Zpz_sc00229.1.g00080.1.sm.mk Zpz_sc00230.1.g00140.1.sm.mk
Zpz_sc00232.1.g00300.1.sm.mk Zpz_sc00232.1.g00410.1.am.mk Zpz_sc00232.1.g00420.1.am.mk Zpz_sc00232.1.g00460.1.sm.mkhc Zpz_sc00232.1.g00480.1.sm.mkhc Zpz_sc00233.1.g00030.1.sm.mk Zpz_sc00234.1.g00260.1.am.mk Zpz_sc00234.1.g00270.1.sm.mkhc Zpz_sc00234.1.g00470.1.sm.mkhc Zpz_sc00235.1.g00430.1.sm.mk Zpz_sc00235.1.g00500.1.sm.mkhc Zpz_sc00235.1.g00520.1.am.mk Zpz_sc00235.1.g00530.1.am.mk Zpz_sc00235.1.g00550.1.sm.mkhc Zpz_sc00236.1.g00230.1.sm.mk Zpz_sc00238.1.g00060.1.sm.mkhc Zpz_sc00238.1.g00110.1.sm.mk Zpz_sc00238.1.g00300.1.am.mk Zpz_sc00238.1.g00350.1.sm.mkhc Zpz_sc00238.1.g00380.1.sm.mkhc Zpz_sc00238.1.g00410.1.sm.mk Zpz_sc00238.1.g00430.1.am.mk Zpz_sc00239.1.g00340.1.sm.mkhc Zpz_sc00239.1.g00410.1.am.mk Zpz_sc00240.1.g00080.1.sm.mk
Zpz_sc00240.1.g00090.1.sm.mkhc Zpz_sc00240.1.g00200.1.sm.mk Zpz_sc00240.1.g00390.1.am.mk Zpz_sc00241.1.g00130.1.am.mk Zpz_sc00241.1.g00190.1.am.mk Zpz_sc00242.1.g00050.1.sm.mkhc Zpz_sc00242.1.g00260.1.am.mk Zpz_sc00242.1.g00270.1.sm.mkhc Zpz_sc00242.1.g00300.1.sm.mk Zpz_sc00242.1.g00410.1.sm.mkhc Zpz_sc00243.1.g00470.1.am.mk Zpz_sc00243.1.g00550.1.am.mk Zpz_sc00244.1.g00290.1.am.mk Zpz_sc00244.1.g00300.1.am.mk Zpz_sc00246.1.g00110.1.sm.mkhc Zpz_sc00246.1.g00130.1.am.mk Zpz_sc00246.1.g00140.1.am.mk Zpz_sc00246.1.g00170.1.sm.mkhc Zpz_sc00246.1.g00490.1.am.mk Zpz_sc00246.1.g00500.1.am.mk Zpz_sc00246.1.g00560.1.sm.mk Zpz_sc00254.1.g00140.1.sm.mk Zpz_sc00254.1.g00360.1.sm.mk Zpz_sc00254.1.g00370.1.am.mk Zpz_sc00258.1.g00050.1.sm.mkhc
Zpz_sc00258.1.g00170.1.sm.mkhc Zpz_sc00258.1.g00500.1.sm.mkhc Zpz_sc00259.1.g00090.1.sm.mk Zpz_sc00259.1.g00250.1.sm.mkhc Zpz_sc00259.1.g00370.1.sm.mkhc Zpz_sc00259.1.g00440.1.am.mk Zpz_sc00260.1.g00160.1.sm.mkhc Zpz_sc00261.1.g00220.1.sm.mk Zpz_sc00261.1.g00330.1.sm.mk Zpz_sc00261.1.g00570.1.sm.mkhc Zpz_sc00262.1.g00050.1.am.mk Zpz_sc00263.1.g00040.1.sm.mkhc Zpz_sc00263.1.g00050.1.am.mk Zpz_sc00263.1.g00160.1.sm.mk Zpz_sc00263.1.g00230.1.sm.mkhc Zpz_sc00263.1.g00460.1.am.mk Zpz_sc00267.1.g00150.1.sm.mkhc Zpz_sc00267.1.g00390.1.sm.mkhc Zpz_sc00268.1.g00210.1.am.mk Zpz_sc00268.1.g00220.1.am.mkhc Zpz_sc00268.1.g00310.1.sm.mk Zpz_sc00268.1.g00350.1.am.mk Zpz_sc00268.1.g00390.1.sm.mk Zpz_sc00273.1.g00100.1.am.mk Zpz_sc00274.1.g00040.1.sm.mkhc
Zpz_sc00274.1.g00070.1.sm.mk Zpz_sc00274.1.g00120.1.sm.mkhc Zpz_sc00274.1.g00200.1.am.mk Zpz_sc00274.1.g00250.1.am.mk Zpz_sc00274.1.g00370.1.am.mk Zpz_sc00274.1.g00430.1.sm.mkhc Zpz_sc00275.1.g00080.1.am.mk Zpz_sc00277.1.g00420.1.sm.mk Zpz_sc00278.1.g00240.1.sm.mkhc Zpz_sc00278.1.g00400.1.sm.mkhc Zpz_sc00279.1.g00460.1.sm.mkhc Zpz_sc00280.1.g00100.1.am.mk Zpz_sc00281.1.g00240.1.am.mk Zpz_sc00281.1.g00250.1.am.mk Zpz_sc00281.1.g00530.1.am.mk Zpz_sc00282.1.g00140.1.sm.mk Zpz_sc00283.1.g00080.1.sm.mk Zpz_sc00283.1.g00260.1.am.mk Zpz_sc00283.1.g00270.1.am.mk Zpz_sc00285.1.g00150.1.am.mk Zpz_sc00286.1.g00040.1.es.mkhc Zpz_sc00286.1.g00520.1.am.mk Zpz_sc00289.1.g00050.1.sm.mk Zpz_sc00289.1.g00340.1.sm.mk Zpz_sc00292.1.g00030.1.sm.mkhc
Zpz_sc00292.1.g00060.1.sm.mkhc Zpz_sc00292.1.g00170.1.sm.mkhc Zpz_sc00292.1.g00260.1.sm.mkhc Zpz_sc00293.1.g00080.1.am.mk Zpz_sc00293.1.g00120.1.sm.mk Zpz_sc00294.1.g00240.1.am.mk Zpz_sc00295.1.g00100.1.am.mkhc Zpz_sc00297.1.g00130.1.sm.mkhc Zpz_sc00298.1.g00040.1.sm.mk Zpz_sc00300.1.g00180.1.am.mk Zpz_sc00300.1.g00200.1.am.mk Zpz_sc00300.1.g00240.1.am.mk Zpz_sc00301.1.g00150.1.am.mkhc Zpz_sc00304.1.g00430.1.sm.mkhc Zpz_sc00307.1.g00060.1.sm.mkhc Zpz_sc00307.1.g00100.1.sm.mkhc Zpz_sc00308.1.g00010.1.am.mk Zpz_sc00308.1.g00180.1.sm.mk Zpz_sc00309.1.g00130.1.am.mk Zpz_sc00309.1.g00220.1.sm.mkhc Zpz_sc00309.1.g00280.1.sm.mk Zpz_sc00309.1.g00390.1.am.mk Zpz_sc00309.1.g00400.1.am.mk Zpz_sc00309.1.g00500.1.sm.mk Zpz_sc00310.1.g00140.1.sm.mkhc
Zpz_sc00310.1.g00220.1.am.mkhc Zpz_sc00310.1.g00320.1.es.mkhc Zpz_sc00310.1.g00330.1.sm.mk Zpz_sc00313.1.g00040.1.am.mk Zpz_sc00313.1.g00070.1.sm.mk Zpz_sc00313.1.g00240.1.am.mk Zpz_sc00314.1.g00040.1.sm.mk Zpz_sc00314.1.g00290.1.sm.mkhc Zpz_sc00314.1.g00360.1.sm.mkhc Zpz_sc00314.1.g00390.1.am.mk Zpz_sc00314.1.g00450.1.am.mk Zpz_sc00315.1.g00460.1.sm.mkhc Zpz_sc00317.1.g00100.1.am.mk Zpz_sc00318.1.g00190.1.am.mk Zpz_sc00322.1.g00160.1.sm.mk Zpz_sc00322.1.g00270.1.am.mk Zpz_sc00322.1.g00300.1.sm.mkhc Zpz_sc00322.1.g00310.1.am.mk Zpz_sc00322.1.g00380.1.sm.mkhc Zpz_sc00322.1.g00570.1.sm.mkhc Zpz_sc00322.1.g00640.1.am.mk Zpz_sc00324.1.g00020.1.sm.mk Zpz_sc00324.1.g00090.1.am.mk Zpz_sc00327.1.g00020.1.am.mk Zpz_sc00328.1.g00120.1.am.mk
Zpz_sc00329.1.g00100.1.am.mk Zpz_sc00330.1.g00090.1.am.mk Zpz_sc00331.1.g00140.1.am.mk Zpz_sc00335.1.g00110.1.am.mk Zpz_sc00336.1.g00130.1.sm.mk Zpz_sc00336.1.g00210.1.sm.mkhc Zpz_sc00336.1.g00220.1.am.mk Zpz_sc00338.1.g00050.1.am.mk Zpz_sc00339.1.g00030.1.sm.mkhc Zpz_sc00339.1.g00040.1.sm.mkhc Zpz_sc00340.1.g00060.1.am.mk Zpz_sc00340.1.g00070.1.sm.mk Zpz_sc00341.1.g00360.1.sm.mkhc Zpz_sc00343.1.g00080.1.sm.mk Zpz_sc00344.1.g00110.1.sm.mkhc Zpz_sc00346.1.g00020.1.am.mk Zpz_sc00346.1.g00030.1.am.mk Zpz_sc00346.1.g00170.1.sm.mkhc Zpz_sc00346.1.g00180.1.am.mk Zpz_sc00346.1.g00330.1.sm.mkhc Zpz_sc00346.1.g00350.1.sm.mk Zpz_sc00349.1.g00150.1.am.mk Zpz_sc00350.1.g00240.1.am.mk Zpz_sc00351.1.g00050.1.sm.mk Zpz_sc00351.1.g00330.1.am.mkhc
Zpz_sc00352.1.g00020.1.am.mk Zpz_sc00353.1.g00020.1.sm.mkhc Zpz_sc00356.1.g00050.1.am.mk Zpz_sc00356.1.g00070.1.am.mk Zpz_sc00356.1.g00080.1.am.mk Zpz_sc00356.1.g00150.1.sm.mkhc Zpz_sc00356.1.g00360.1.am.mk Zpz_sc00356.1.g00460.1.am.mk Zpz_sc00358.1.g00180.1.am.mk Zpz_sc00358.1.g00380.1.sm.mk Zpz_sc00360.1.g00140.1.sm.mk Zpz_sc00362.1.g00260.1.sm.mk Zpz_sc00363.1.g00040.1.am.mkhc Zpz_sc00363.1.g00310.1.am.mk Zpz_sc00363.1.g00380.1.sm.mkhc Zpz_sc00363.1.g00400.1.am.mkhc Zpz_sc00364.1.g00140.1.am.mk Zpz_sc00365.1.g00050.1.sm.mkhc Zpz_sc00366.1.g00410.1.am.mk Zpz_sc00368.1.g00040.1.sm.mk Zpz_sc00368.1.g00370.1.am.mk Zpz_sc00371.1.g00090.1.sm.mkhc Zpz_sc00371.1.g00160.1.am.mk Zpz_sc00371.1.g00190.1.sm.mk Zpz_sc00371.1.g00270.1.sm.mkhc
Zpz_sc00372.1.g00200.1.sm.mk Zpz_sc00372.1.g00310.1.am.mkhc Zpz_sc00373.1.g00070.1.sm.mkhc Zpz_sc00373.1.g00100.1.am.mk Zpz_sc00373.1.g00110.1.sm.mkhc Zpz_sc00373.1.g00300.1.am.mk Zpz_sc00374.1.g00240.1.sm.mkhc Zpz_sc00375.1.g00410.1.sm.mkhc Zpz_sc00377.1.g00180.1.sm.mkhc Zpz_sc00381.1.g00180.1.sm.mkhc Zpz_sc00381.1.g00270.1.am.mkhc Zpz_sc00382.1.g00360.1.sm.mkhc Zpz_sc00384.1.g00160.1.am.mk Zpz_sc00384.1.g00170.1.am.mk Zpz_sc00385.1.g00150.1.am.mk Zpz_sc00385.1.g00180.1.sm.mk Zpz_sc00387.1.g00080.1.am.mk Zpz_sc00387.1.g00190.1.am.mk Zpz_sc00389.1.g00180.1.sm.mkhc Zpz_sc00389.1.g00210.1.am.mk Zpz_sc00390.1.g00180.1.sm.mkhc Zpz_sc00390.1.g00190.1.sm.mkhc Zpz_sc00392.1.g00240.1.am.mk Zpz_sc00393.1.g00050.1.am.mk Zpz_sc00394.1.g00040.1.sm.mkhc
Zpz_sc00394.1.g00150.1.sm.mkhc Zpz_sc00394.1.g00210.1.sm.mkhc Zpz_sc00398.1.g00240.1.am.mkhc Zpz_sc00398.1.g00320.1.am.mk Zpz_sc00405.1.g00150.1.am.mkhc Zpz_sc00406.1.g00170.1.sm.mk Zpz_sc00406.1.g00220.1.sm.mkhc Zpz_sc00406.1.g00280.1.am.mk Zpz_sc00407.1.g00090.1.sm.mkhc Zpz_sc00408.1.g00090.1.am.mk Zpz_sc00408.1.g00180.1.am.mk Zpz_sc00410.1.g00200.1.sm.mkhc Zpz_sc00410.1.g00230.1.sm.mk Zpz_sc00412.1.g00340.1.sm.mkhc Zpz_sc00413.1.g00110.1.am.mk Zpz_sc00414.1.g00080.1.am.mk Zpz_sc00414.1.g00220.1.sm.mk Zpz_sc00416.1.g00150.1.am.mk Zpz_sc00418.1.g00150.1.sm.mkhc Zpz_sc00418.1.g00160.1.sm.mkhc Zpz_sc00418.1.g00240.1.am.mkhc Zpz_sc00418.1.g00320.1.sm.mk Zpz_sc00421.1.g00100.1.am.mkhc Zpz_sc00421.1.g00410.1.sm.mk Zpz_sc00425.1.g00290.1.sm.mkhc
Zpz_sc00425.1.g00370.1.sm.mkhc Zpz_sc00426.1.g00200.1.sm.mkhc Zpz_sc00428.1.g00050.1.sm.mkhc Zpz_sc00428.1.g00110.1.sm.mk Zpz_sc00429.1.g00030.1.am.mk Zpz_sc00433.1.g00040.1.sm.mk Zpz_sc00433.1.g00050.1.sm.mkhc Zpz_sc00433.1.g00090.1.sm.mkhc Zpz_sc00433.1.g00150.1.am.mkhc Zpz_sc00435.1.g00130.1.am.mk Zpz_sc00435.1.g00280.1.am.mk Zpz_sc00436.1.g00120.1.sm.mk Zpz_sc00438.1.g00210.1.sm.mkhc Zpz_sc00438.1.g00230.1.sm.mkhc Zpz_sc00438.1.g00400.1.sm.mkhc Zpz_sc00438.1.g00410.1.am.mkhc Zpz_sc00439.1.g00090.1.am.mk Zpz_sc00441.1.g00180.1.sm.mkhc Zpz_sc00441.1.g00190.1.am.mkhc Zpz_sc00443.1.g00410.1.am.mk Zpz_sc00444.1.g00090.1.am.mk Zpz_sc00446.1.g00180.1.am.mk Zpz_sc00448.1.g00300.1.am.mk Zpz_sc00453.1.g00070.1.am.mk Zpz_sc00453.1.g00170.1.am.mk
Zpz_sc00453.1.g00240.1.sm.mkhc Zpz_sc00453.1.g00270.1.am.mk Zpz_sc00459.1.g00190.1.sm.mkhc Zpz_sc00459.1.g00270.1.am.mkhc Zpz_sc00461.1.g00150.1.sm.mkhc Zpz_sc00461.1.g00200.1.am.mk Zpz_sc00461.1.g00250.1.am.mkhc Zpz_sc00464.1.g00190.1.am.mk Zpz_sc00465.1.g00270.1.sm.mk Zpz_sc00466.1.g00060.1.sm.mkhc Zpz_sc00466.1.g00190.1.sm.mkhc Zpz_sc00468.1.g00190.1.sm.mkhc Zpz_sc00470.1.g00040.1.sm.mkhc Zpz_sc00470.1.g00260.1.am.mkhc Zpz_sc00470.1.g00320.1.sm.mkhc Zpz_sc00471.1.g00220.1.sm.mk Zpz_sc00472.1.g00020.1.sm.mk Zpz_sc00472.1.g00280.1.sm.mk Zpz_sc00475.1.g00290.1.am.mk Zpz_sc00476.1.g00130.1.sm.mk Zpz_sc00476.1.g00230.1.sm.mkhc Zpz_sc00478.1.g00100.1.am.mk Zpz_sc00480.1.g00220.1.am.mk Zpz_sc00481.1.g00050.1.sm.mk Zpz_sc00481.1.g00070.1.sm.mk
Zpz_sc00481.1.g00120.1.am.mk Zpz_sc00481.1.g00280.1.sm.mk Zpz_sc00481.1.g00360.1.am.mk Zpz_sc00482.1.g00040.1.sm.mkhc Zpz_sc00482.1.g00090.1.sm.mk Zpz_sc00482.1.g00170.1.sm.mk Zpz_sc00483.1.g00030.1.sm.mk Zpz_sc00483.1.g00330.1.am.mkhc Zpz_sc00484.1.g00060.1.sm.mk Zpz_sc00485.1.g00190.1.sm.mkhc Zpz_sc00485.1.g00300.1.sm.mkhc Zpz_sc00486.1.g00060.1.sm.mk Zpz_sc00486.1.g00110.1.sm.mkhc Zpz_sc00487.1.g00050.1.am.mk Zpz_sc00487.1.g00080.1.am.mk Zpz_sc00487.1.g00140.1.am.mk Zpz_sc00491.1.g00030.1.sm.mkhc Zpz_sc00492.1.g00040.1.am.mk Zpz_sc00492.1.g00100.1.am.mk Zpz_sc00493.1.g00150.1.sm.mkhc Zpz_sc00495.1.g00010.1.sm.mkhc Zpz_sc00497.1.g00260.1.am.mk Zpz_sc00497.1.g00270.1.sm.mk Zpz_sc00498.1.g00040.1.sm.mk Zpz_sc00498.1.g00050.1.am.mk
Zpz_sc00498.1.g00090.1.am.mk Zpz_sc00498.1.g00100.1.sm.mkhc Zpz_sc00499.1.g00250.1.am.mkhc Zpz_sc00500.1.g00140.1.sm.mkhc Zpz_sc00505.1.g00180.1.am.mk Zpz_sc00511.1.g00280.1.sm.mkhc Zpz_sc00514.1.g00200.1.sm.mk Zpz_sc00514.1.g00260.1.sm.mk Zpz_sc00515.1.g00030.1.am.mk Zpz_sc00516.1.g00040.1.am.mk Zpz_sc00516.1.g00070.1.sm.mkhc Zpz_sc00517.1.g00130.1.am.mk Zpz_sc00518.1.g00210.1.sm.mk Zpz_sc00520.1.g00030.1.sm.mkhc Zpz_sc00522.1.g00050.1.sm.mkhc Zpz_sc00522.1.g00180.1.am.mk Zpz_sc00522.1.g00190.1.sm.mk Zpz_sc00524.1.g00160.1.sm.mk Zpz_sc00524.1.g00250.1.sm.mk Zpz_sc00524.1.g00260.1.sm.mk Zpz_sc00527.1.g00170.1.sm.mkhc Zpz_sc00527.1.g00250.1.am.mk Zpz_sc00527.1.g00390.1.am.mk Zpz_sc00528.1.g00190.1.sm.mk Zpz_sc00529.1.g00050.1.sm.mkhc
